serotonin and melatonin biosynthesis

Organism: Zea mays CML69
Source: MaizeGDB_E2P2_CML69 E2P2 pathway table (computationally predicted pathway/genome database)

Identifier: PWY-6030
Pathway class: Hormone, Neurotransmitter, and Signaling Molecule Biosynthesis
Evidence in the reference record: computational

Summary (from the reference record of this pathway):
Background Serotonin and melatonin are both derived from the amino acid L-tryptophan. Serotonin is a monoamine neurotransmitter found in the CNS and gut. In the CNS, it is causally involved in the regulation of mood, sleep, appetite, memory and learning [PMID 16615082]. Modulation of serotonin at synapses is the modus operandi of several classes of antidepressants. Serotonin in the periphery is expressed in the enterochromaffin cells of the gastrointestinal tract and regulates gut motility. Released from the enterochromaffin cells, it is taken up by platelets and plays a role in primary homeostasis and cell mediated immune responses [PMID 19630576]. Circulating serotonin derived from peripheral tissues is primarily metabolized in the liver to 5-hydroxyindole acetate, which is excreted in the urine, see serotonin degradation. Melatonin is a hormone regulating a number of different physiological functions including sleep induction, circadian rhythm, oxidative stress and immune response [PMID 9674691]. It is synthesized nocturnally in the pineal gland [PMID 20478436]. About this Pathway The biosynthesis of serotonin and melatonin utilize some common reactions starting from L-tryptophan. Tryptophan hydroxylase catalyzes the rate-limiting step of serotonin biosynthesis, the oxidation of L-tryptophan to 5-hydroxy-L-tryptophan [PMID 12379098]. The reaction, which occurs in the presence of molecular oxygen, requires tetrahydrobiopterin as a cofactor. Aromatic L-amino-acid decarboxylase is a pyridoxal 5-phosphate (PLP)-dependent enzyme that catalyzes the decarboxylation of 5-hydroxy-L-tryptophan to the indoleamine serotonin [PMID 1540578]. Serotonin N-acetyltransferase catalyzes the N-acetylation of serotonin to N-acetylserotonin, the rate-limiting step in melatonin synthesis. It is this enzyme which controls the circadian rhythm of melatonin production by the pineal gland. In all vertebrates, enzyme activity is highest at night time and activity decreases very rapidly upon exposure to light [PMID 9238858]. Rhythms in the mammalian pineal gland are set by afferent information derived from the endogenous clock in the hypothalamic suprachiasmatic nucleus (SCN). Acetylserotonin O-methyltransferase is the last enzyme of the melatonin biosynthesis pathway, catalyzing the transfer of a methyl group from S-adenosyl-L-methionine onto N-acetyl-serotonin, to produce melatonin. Melatonin levels are under strong genetic influence and have heterogeneous expression among individuals [PMID 21517957]. Abnormal melatonin synthesis has been reported as a risk factor for a variety of medical conditions, such as diabetes and psychiatric disorders [PMID 18516223].

Reactions in order:
1. (6R)-L-erythro-5,6,7,8-tetrahydrobiopterin + L-tryptophan + dioxygen => 5-hydroxy-L-tryptophan + 4a-hydroxy-L-erythro-5,6,7,8-tetrahydrobiopterin (EC 1.14.16.4; TRYPTOPHAN-5-MONOOXYGENASE-RXN)
   no enzyme is linked to this step in the database
2. 5-hydroxy-L-tryptophan + H+ => serotonin + CO2 (EC 4.1.1.28; RXN3DJ-170)
   enzyme: aromatic-L-amino-acid decarboxylase, encoded by Zm00020ab167620, Zm00020ab174760, Zm00020ab423410, Zm00020ab423420
3. acetyl-CoA + serotonin => H+ + coenzyme A + N-acetyl-serotonin (EC 2.3.1.87; RXN3DJ-35528)
   enzyme: aralkylamine N-acetyltransferase, encoded by Zm00020ab288600, Zm00020ab294830
4. S-adenosyl-L-methionine + N-acetyl-serotonin => H+ + S-adenosyl-L-homocysteine + melatonin (EC 2.1.1.4; ACETYLSEROTONIN-O-METHYLTRANSFERASE-RXN)
   enzyme: acetylserotonin O-methyltransferase, encoded by Zm00020ab040970, Zm00020ab411290

Genes (8): Zm00020ab167620, Zm00020ab174760, Zm00020ab423410, Zm00020ab423420, Zm00020ab288600, Zm00020ab294830, Zm00020ab040970, Zm00020ab411290
